One subsystem of Gut microbiome atlas model msp_0081, a genome-scale metabolic model of unclassified Prevotella (metagenomic species pangenome msp_0081): 12 reactions.
The model file names no subsystems; reactions are grouped by the subsystem or pathway that their identifiers have in BiGG, VMH, KEGG or MetaCyc, so a group may be only a fragment of its pathway.

1. Acetyl-CoA:acetyl-CoA C-acetyltransferase, EC 2.3.1.16, 2.3.1.9
   CoA + Acetoacetyl-CoA → 2 Acetyl-CoA  (cytosol)

2. Palmitoyl-CoA:oxygen 2-oxidoreductase, EC 1.3.3.6, 1.3.99.3, 1.3.99.13, 1.3.99.-
   FADH2 + (2E)-Hexadecenoyl-CoA → FAD + Palmitoyl-CoA  (cytosol)

3. (S)-3-Hydroxybutanoyl-CoA:NAD+ oxidoreductase, EC 1.1.1.35, 1.1.1.211
   NADH + H+ + Acetoacetyl-CoA → NAD + (S)-3-Hydroxybutyryl-CoA  (cytosol)

4. (S)-3-Hydroxybutanoyl-CoA hydro-lyase, EC 4.2.1.17
   (S)-3-Hydroxybutyryl-CoA ⇌ H2O + Crotonyl-CoA  (cytosol)

5. Butanoyl-CoA:oxygen 2-oxidoreductase, EC 1.3.3.6, 1.3.99.2, 1.3.99.3, 1.3.99.-
   Crotonyl-CoA + FADH2 → FAD + Butyryl-CoA  (cytosol)

6. Octanoyl-CoA:oxygen 2-oxidoreductase, EC 1.3.3.6, 1.3.99.3, 1.3.99.13, 1.3.99.-
   FADH2 + (2E)-Octenoyl-CoA → FAD + Octanoyl-CoA  (cytosol)

7. Lauroyl-CoA:(acceptor) 2,3-oxidoreductase, EC 1.3.3.6, 1.3.99.3, 1.3.99.13, 1.3.99.-
   FADH2 + (2E)-Dodecenoyl-CoA → FAD + Lauroyl-CoA  (cytosol)

8. Tetradecanoyl-CoA:(acceptor) 2,3-oxidoreductase, EC 1.3.3.6, 1.3.99.3, 1.3.99.13, 1.3.99.-
   FADH2 + (2E)-Tetradecenoyl-CoA → FAD + Myristoyl-CoA  (cytosol)

9. Hexanoyl-CoA:(acceptor) 2,3-oxidoreductase, EC 1.3.3.6, 1.3.99.2, 1.3.99.3, 1.3.99.13, 1.3.99.-
   FADH2 + (2E)-Hexenoyl-CoA → FAD + Hexanoyl-CoA  (cytosol)

10. Decanoyl-CoA:(acceptor) 2,3-oxidoreductase, EC 1.3.3.6, 1.3.99.3, 1.3.99.13, 1.3.99.-
   FADH2 + (2E)-Decenoyl-CoA → FAD + Decanoyl-CoA  (cytosol)

11. primary_alcohol:NAD+ oxidoreductase, EC 1.1.1.1, 1.1.1.71
   NADH + H+ + RCHO → NAD + 1-Alcohol  (cytosol)

12. Rubredoxin:NAD+ oxidoreductase, EC 1.18.1.1, 1.18.1.4
   NAD + Reduced rubredoxin ⇌ NADH + H+ + Oxidized rubredoxin  (cytosol)

Subsystem: Fatty Acid Degradation